CTP biosynthesis via de novo pathway in Cohnella faecalis

Class: Pyrimidine metabolism. Proteins placed by automatic annotation (unreviewed entries).

Sub-pathway: UDP from UMP (UMPK route)
Step 1 of 1: UMP kinase (EC 2.7.4.22). Genes: pyrH (D3H35_25935, A0A398CCG4), pyrH (D3H35_11545, A0A398CLL2)
  UMP + ATP = UDP + ADP [RHEA:24400]

Sub-pathway: CTP from UDP
Step 2 of 2: CTP synthase (glutamine hydrolyzing) (EC 6.3.4.2). Genes: pyrG (D3H35_21670, A0A398CN94)
  UTP + L-glutamine + ATP + H2O = CTP + L-glutamate + ADP + phosphate + 2 H(+) [RHEA:26426]
  L-glutamine + H2O = L-glutamate + NH4(+) [RHEA:15889]
  UTP + NH4(+) + ATP = CTP + ADP + phosphate + 2 H(+) [RHEA:16597]
